Organism: Methylobacterium pseudosasicola. Proteins placed by automatic annotation (unreviewed entries).

Sub-pathway: 5-phospho-alpha-D-ribose 1-diphosphate from D-ribose 5-phosphate (route I)
Step 1 of 1: ribose-phosphate diphosphokinase (EC 2.7.6.1). Genes: prs (SAMN05192568_10598, A0A1I4TUS2)
  D-ribose 5-phosphate + ATP = 5-phospho-alpha-D-ribose 1-diphosphate + AMP + H(+) [RHEA:15609]

Sub-pathway: 5-phospho-alpha-D-ribose 1-diphosphate from D-ribose 5-phosphate (route II)
Step 3 of 3: ribose 1,5-bisphosphate phosphokinase (EC 2.7.4.23). Genes: phnN (SAMN05192568_100121, A0A1I4F2B7)
  alpha-D-ribose 1,5-bisphosphate + ATP = 5-phospho-alpha-D-ribose 1-diphosphate + ADP [RHEA:20109]

Not placed at a step:
Member: phosphopentomutase (EC 5.4.2.7). Genes: deoB (SAMN05192568_10064, A0A1I4I952)
  alpha-D-ribose 1-phosphate = D-ribose 5-phosphate [RHEA:18793]
  2-deoxy-alpha-D-ribose 1-phosphate = 2-deoxy-D-ribose 5-phosphate [RHEA:27658]

Pathway: 5-phospho-alpha-D-ribose 1-diphosphate biosynthesis (metabolic intermediate biosynthesis) in Methylobacterium pseudosasicola.
